Lysine degradation in Candidatus Nitrosopumilus koreensis AR1
Subsystem of Path2Models BMID000000142260, a genome-scale metabolic model of Candidatus Nitrosopumilus koreensis AR1. It holds 2 reactions and 2 genes.
The model assigns no subsystems; reactions are grouped by the KEGG pathway of their KEGG reaction, so a group may be only a fragment of its pathway. Arrows are two-way because the pipeline did not curate directions.

1. Acetyl-CoA:acetyl-CoA C-acetyltransferase, EC 2.3.1.16, 2.3.1.9
   CoA + acetoacetyl-CoA(4-) <=> 2 acetyl-CoA(4-)  (intracellular)
   Genes: NKOR_RS08820

2. (S)-3-Hydroxybutanoyl-CoA hydro-lyase, EC 4.2.1.-, 4.2.1.116, 4.2.1.17, 4.2.1.55
   H2O + crotonoyl-CoA(4-) <=> (S)-3-hydroxybutanoyl-CoA(4-)  (intracellular)
   Genes: NKOR_RS07310

Genes: NKOR_RS08820, NKOR_RS07310